EMBL GEMs Actibacterium mucosum KCTC 23349: Alanine and Aspartate Metabolism
Organism: Actibacterium mucosum KCTC 23349
3 reactions and 6 genes.
The model file names no subsystems; reactions are grouped by the subsystem or pathway that their identifiers have in BiGG, VMH, KEGG or MetaCyc, so a group may be only a fragment of its pathway.

reaction | equation | compartment | EC | gene rule | PMID
Alanine racemase | L-Alanine <=> D-Alanine | cytosol | 5.1.1.1 | WP_035259351.1 | -
L-aspartate oxidase | L-Aspartate + H2O + O2 => Hydrogen peroxide + Ammonium + Oxaloacetate | cytosol | 1.4.3.2 | WP_035260687.1 | -
Aspartate transaminase | 2-Oxoglutarate + L-Aspartate <=> L-Glutamate + Oxaloacetate | cytosol | 2.6.1.1 | WP_035255102.1 or WP_035256632.1 or WP_035261187.1 or WP_081805563.1 | -

Genes: WP_035259351.1, WP_035260687.1, WP_035255102.1, WP_035256632.1, WP_035261187.1, WP_081805563.1